Organism: Myotis davidii. Proteins placed by automatic annotation (unreviewed entries).

Member: prostaglandin-endoperoxide synthase (EC 1.14.99.1). Genes: MDA_GLEAN10017472 (L5LBA3)
  (9Z,12Z)-octadecadienoate + AH2 + O2 = (9S)-hydroxy-(10E,12Z)-octadecadienoate + A + H2O [RHEA:75459]
  (9Z,12Z)-octadecadienoate + AH2 + O2 = (9R)-hydroxy-(10E,12Z)-octadecadienoate + A + H2O [RHEA:75447]
  (9Z,12Z)-octadecadienoate + AH2 + O2 = (13S)-hydroxy-(9Z,11E)-octadecadienoate + A + H2O [RHEA:75451]
  (9Z,12Z)-octadecadienoate + AH2 + O2 = (13R)-hydroxy-(9Z,11E)-octadecadienoate + A + H2O [RHEA:75455]
  (5Z,8Z,11Z,14Z)-eicosatetraenoate + AH2 + 2 O2 = prostaglandin H2 + A + H2O [RHEA:23728]
  (5Z,8Z,11Z,14Z)-eicosatetraenoate + 2 O2 = prostaglandin G2 [RHEA:42596]
  prostaglandin G2 + AH2 = prostaglandin H2 + A + H2O [RHEA:42600]
  2-(5Z,8Z,11Z,14Z)-eicosatetraenoyl-sn-glycero-3-phosphocholine + AH2 + O2 = 2-[(15R)-hydroxy-(5Z,8Z,11Z,13E)-eicosatetraenoyl]-sn-glycero-3-phosphocholine + A + H2O [RHEA:53680]
  (5S)-hydroxy-(6E,8Z,11Z,14Z)-eicosatetraenoate + AH2 + O2 = (5S,15S)-dihydroxy-(6E,8Z,11Z,13E)-eicosatetraenoate + A + H2O [RHEA:48808]
  (5S)-hydroxy-(6E,8Z,11Z,14Z)-eicosatetraenoate + AH2 + O2 = (5S,15R)-dihydroxy-(6E,8Z,11Z,13E)-eicosatetraenoate + A + H2O [RHEA:48812]
  (5Z,8Z,11Z,14Z)-eicosatetraenoate + AH2 + O2 = (11R)-hydroxy-(5Z,8Z,12E,14Z)-eicosatetraenoate + A + H2O [RHEA:50852]
  prostaglandin G3 + AH2 = prostaglandin H3 + A + H2O [RHEA:50448]
  2-(5Z,8Z,11Z,14Z)-eicosatetraenoyl-sn-glycero-3-phosphocholine + AH2 + O2 = 2-[(15S)-hydroxy-(5Z,8Z,11Z,13E)-eicosatetraenoyl]-sn-glycero-3-phosphocholine + A + H2O [RHEA:53684]
  (4Z,7Z,10Z,13Z,16Z,19Z)-docosahexaenoate + AH2 + O2 = 17R-hydroxy-(4Z,7Z,10Z,13Z,15E,19Z)-docosahexaenoate + A + H2O [RHEA:48816]
  (5Z,8Z,11Z,14Z,17Z)-eicosapentaenoate + AH2 + O2 = (15R)-hydroxy-(5Z,8Z,11Z,13E,17Z)-eicosapentaenoate + A + H2O [RHEA:48840]
  prostaglandin G1 + AH2 = prostaglandin H1 + A + H2O [RHEA:50432]
  (5Z,8Z,11Z,14Z,17Z)-eicosapentaenoate + AH2 + O2 = (11R)-hydroxy-(5Z,8Z,12E,14Z,17Z)-eicosapentaenoate + A + H2O [RHEA:50848]
  2-(5Z,8Z,11Z,14Z)-eicosatetraenoyl-sn-glycero-3-phosphoethanolamine + 2 O2 = 2-(prostaglandin G2)-sn-glycero-3-phosphoethanolamine [RHEA:54204]
  2-glyceryl-prostaglandin G2 + AH2 = 2-glyceryl-prostaglandin H2 + A + H2O [RHEA:45292]
  (5Z,8Z,11Z,14Z)-eicosatetraenoate + O2 = (15R)-hydroperoxy-(5Z,8Z,11Z,13E)-eicosatetraenoate [RHEA:42284]
  (5Z,8Z,11Z,14Z,17Z)-eicosapentaenoate + 2 O2 = prostaglandin G3 [RHEA:50444]
  (5S)-hydroxy-(6E,8Z,11Z,14Z)-eicosatetraenoate + AH2 + O2 = (5S,11R)-dihydroxy-(6E,8Z,12E,14Z)-eicosatetraenoate + A + H2O [RHEA:48804]
  (5Z,8Z,11Z,14Z,17Z)-eicosapentaenoate + AH2 + O2 = (15S)-hydroxy-(5Z,8Z,11Z,13E,17Z)-eicosapentaenoate + A + H2O [RHEA:50196]
  (9Z,12Z)-octadecadienoate + AH2 + O2 = 13-hydroxy-(9Z,11E)-octadecadienoate + A + H2O [RHEA:50860]
  (5Z,8Z,11Z,14Z)-eicosatetraenoate + O2 = 11R-hydroperoxy-(5Z,8Z,12E,14Z)-eicosatetraenoate [RHEA:42280]
  (5Z,8Z,11Z,14Z,17Z)-eicosapentaenoate + AH2 + O2 = (18S)-hydroxy-(5Z,8Z,11Z,14Z,16E)-eicosapentaenoate + A + H2O [RHEA:50200]
  2-(5Z,8Z,11Z,14Z)-eicosatetraenoyl-sn-glycero-3-phosphocholine + 2 O2 = 2-(prostaglandin G2)-sn-glycero-3-phosphocholine [RHEA:54212]
  2-(5Z,8Z,11Z,14Z-eicosatetraenoyl)-glycerol + 2 O2 = 2-glyceryl-prostaglandin G2 [RHEA:45288]
  (4Z,7Z,10Z,13Z,16Z,19Z)-docosahexaenoate + AH2 + O2 = 13-hydroxy-(4Z,7Z,10Z,14E,16Z,19Z)-docosahexaenoate + A + H2O [RHEA:48820]
  (8Z,11Z,14Z)-eicosatrienoate + 2 O2 = prostaglandin G1 [RHEA:50424]
  (5Z,8Z,11Z,14Z)-eicosatetraenoate + AH2 + O2 = (15R)-hydroxy-(5Z,8Z,11Z,13E)-eicosatetraenoate + A + H2O [RHEA:50856]
  2-(prostaglandin G2)-sn-glycero-3-phosphoethanolamine + AH2 = 2-(prostaglandin H2)-sn-glycero-3-phosphoethanolamine + A + H2O [RHEA:54208]
  2-(prostaglandin G2)-sn-glycero-3-phosphocholine + AH2 = 2-(prostaglandin H2)-sn-glycero-3-phosphocholine + A + H2O [RHEA:54216]
  (9Z,12Z)-octadecadienoate + AH2 + O2 = 9-hydroxy-(10E,12Z)-octadecadienoate + A + H2O [RHEA:50864]
  (15S)-hydroperoxy-(5Z,8Z,11Z,13E)-eicosatetraenoate + AH2 = (15S)-hydroxy-(5Z,8Z,11Z,13E)-eicosatetraenoate + A + H2O [RHEA:48856]
  2-(5Z,8Z,11Z,14Z)-eicosatetraenoyl-sn-glycero-3-phosphocholine + AH2 + O2 = 2-[(11R)-hydroxy-(5Z,8Z,12E,14Z)-eicosatetraenoyl]-sn-glycero-3-phosphocholine + A + H2O [RHEA:53676]
  (5Z,8Z,11Z,14Z,17Z)-eicosapentaenoate + AH2 + O2 = (18R)-hydroxy-(5Z,8Z,11Z,14Z,16E)-eicosapentaenoate + A + H2O [RHEA:48836]
  (7Z,10Z,13Z,16Z,19Z)-docosapentaenoate + AH2 + O2 = 13R-hydroxy-(7Z,10Z,14E,16Z,19Z)-docosapentaenoate + A + H2O [RHEA:48852]

Pathway: prostaglandin biosynthesis (lipid metabolism) in Myotis davidii.
